L-threonine biosynthesis in Faecalibacterium hattorii

Class: Amino-acid biosynthesis. Proteins placed by automatic annotation (unreviewed entries).

Sub-pathway: L-threonine from L-aspartate
Step 1 of 5: aspartate kinase (EC 2.7.2.4). Genes: C4N23_02190 (A0A329UNS1)
  L-aspartate + ATP = 4-phospho-L-aspartate + ADP [RHEA:23776]
Step 3 of 5: homoserine dehydrogenase (EC 1.1.1.3). Genes: C4N23_02200 (A0A329UK39)
  L-homoserine + NADP(+) = L-aspartate 4-semialdehyde + NADPH + H(+) [RHEA:15761]
Step 4 of 5: homoserine kinase (EC 2.7.1.39). Genes: thrB (C4N23_02195, A0A173WAD2)
  L-homoserine + ATP = O-phospho-L-homoserine + ADP + H(+) [RHEA:13985]
